Organism: Drosophila guanche. Proteins placed by automatic annotation (unreviewed entries).

Member: ribonucleoside-diphosphate reductase (EC 1.17.4.1). Genes: DGUA_6G013277 (A0A3B0JMQ6)
  a 2'-deoxyribonucleoside 5'-diphosphate + [thioredoxin]-disulfide + H2O = a ribonucleoside 5'-diphosphate + [thioredoxin]-dithiol [RHEA:23252]

Pathway: DNA replication (genetic information processing) in Drosophila guanche.
